One subsystem of EMBL GEMs Aquaspirillum serpens DSM 68, a genome-scale metabolic model of Aquaspirillum serpens DSM 68: 3 reactions and 3 genes.
The model file names no subsystems; reactions are grouped by the subsystem or pathway that their identifiers have in BiGG, VMH, KEGG or MetaCyc, so a group may be only a fragment of its pathway.

reaction | equation | compartment | EC | gene rule | PMID
Acyl Carrier Protein Synthase | CoA + H2O -> 2 H+ + Pantetheine 4'-phosphate + Adenosine 3',5'-bisphosphate | cytosol | 3.6.1.- | WP_027405345.1 | -
2C-methyl-D-erythritol 2,4 cyclodiphosphate dehydratase | 2-C-methyl-D-erythritol 2,4-cyclodiphosphate + H+ + Ferredoxin (reduced form 4:2) -> 1-hydroxy-2-methyl-2-(E)-butenyl 4-diphosphate + H2O + Ferredoxin (oxidized form 4:2) | cytosol | - | WP_027405209.1 | -
Phosphopantothenate-cysteine ligase | D-4'-Phosphopantothenate + CTP + L-Cysteine -> N-((R)-4-Phosphopantothenoyl)-L-cysteine + CDP + H+ + Phosphate | cytosol | 6.3.2.5 | WP_022653765.1 | -

Genes: WP_027405345.1, WP_027405209.1, WP_022653765.1

Subsystem: Vitamins and Cofactor Biosynthesis